Phenylacetate degradation in Notoacmeibacter marinus

Class: Aromatic compound metabolism. Proteins placed by automatic annotation (unreviewed entries).

Member: phenylacetate--CoA ligase (EC 6.2.1.30). Genes: B7H23_11250 (A0A231UXQ2)
  2-phenylacetate + ATP + CoA = phenylacetyl-CoA + AMP + diphosphate [RHEA:20956]
